One subsystem of EMBL GEMs Ruania albidiflava DSM 18029, a genome-scale metabolic model of Ruania albidiflava DSM 18029: 86 reactions and 97 genes.
The model file names no subsystems; reactions are grouped by the subsystem or pathway that their identifiers have in BiGG, VMH, KEGG or MetaCyc, so a group may be only a fragment of its pathway.

1. 2  hydroxymethyl phenol transport inout via proton symport
   H+ [extracellular space] + 2 Hydroxymethyl phenol [extracellular space] <-> H+ [cytosol] + 2 Hydroxymethyl phenol [cytosol]

2. 2 Phosphoglycolate transport inout via proton symport
   H+ [extracellular space] + 2-Phosphoglycolate [extracellular space] <-> 2-Phosphoglycolate [cytosol] + H+ [cytosol]

3. L arabinitol transport via passive diffusion
   L Arabinitol [extracellular space] <-> L Arabinitol [cytosol]

4. ACYSBMNt
   Acetyl-cystine-bimane [cytosol] <-> Acetyl-cystine-bimane [extracellular space]

5. Adenosine transport in via proton symport
   Adenosine [extracellular space] + H+ [extracellular space] -> Adenosine [cytosol] + H+ [cytosol]
   Genes: WP_022918355.1 or WP_084481118.1

6. L-arabinose transport via ABC system, EC 3.6.3.17
   ATP [cytosol] + H2O [cytosol] + L-Arabinose [extracellular space] -> ADP [cytosol] + L-Arabinose [cytosol] + H+ [cytosol] + Phosphate [cytosol]
   Genes: WP_022918677.1 and WP_022918678.1 and WP_022918679.1

7. L-arabinose transport via proton symport
   L-Arabinose [extracellular space] + H+ [extracellular space] <-> L-Arabinose [cytosol] + H+ [cytosol]
   Genes: WP_022918888.1

8. Arbutin transport via PEPPyr PTS
   Phosphoenolpyruvate [cytosol] + Arbutin [extracellular space] -> Arbutin 6-phosphate [cytosol] + Pyruvate [cytosol]

9. BMNt
   Bimane [cytosol] <-> Bimane [extracellular space]

10. Butanesulfonate transport via ABC system
   ATP [cytosol] + H2O [cytosol] + Butanesulfonate [extracellular space] -> ADP [cytosol] + H+ [cytosol] + Phosphate [cytosol] + Butanesulfonate [cytosol]
   Genes: WP_022917672.1 and WP_022918027.1 and WP_022919205.1

11. Calcium efflux  via ABC system, EC 3.6.3, 3.6.3.8
   ATP [cytosol] + Calcium [cytosol] + H2O [cytosol] -> ADP [cytosol] + H+ [cytosol] + Phosphate [cytosol] + Calcium [extracellular space]
   Genes: WP_022916511.1

12. Calcium transport inout via proton antiporter
   Calcium [cytosol] + H+ [extracellular space] <-> H+ [cytosol] + Calcium [extracellular space]
   Genes: WP_022919179.1

13. Cadmium transport out via ABC system, EC 3.6.3.46
   ATP [cytosol] + Cadmium [cytosol] + H2O [cytosol] -> ADP [cytosol] + H+ [cytosol] + Phosphate [cytosol] + Cadmium [extracellular space]
   Genes: WP_022918866.1 or WP_022919230.1

14. Cadminum transport out via antiport
   Cadmium [cytosol] + H+ [extracellular space] + Potassium [extracellular space] -> H+ [cytosol] + Potassium [cytosol] + Cadmium [extracellular space]
   Genes: WP_022918932.1

15. Choline transport via ABC system
   ATP [cytosol] + H2O [cytosol] + Choline [extracellular space] -> ADP [cytosol] + Choline [cytosol] + H+ [cytosol] + Phosphate [cytosol]
   Genes: WP_022916811.1 and WP_022916812.1 and WP_022916813.1 and WP_022919270.1

16. Citrate transport in via Zn complex
   Citrate [extracellular space] + H+ [extracellular space] + Zinc [extracellular space] -> Citrate [cytosol] + H+ [cytosol] + Zinc [cytosol]

17. Chloride transport via proton antiport (2:1) (periplasm)
   H+ [cytosol] + 2 Chloride [extracellular space] <-> 2 Chloride [cytosol] + H+ [extracellular space]

18. Cobalt transport via ABC system
   ATP [cytosol] + H2O [cytosol] + Co2+ [extracellular space] -> ADP [cytosol] + Co2+ [cytosol] + H+ [cytosol] + Phosphate [cytosol]
   Genes: WP_051155006.1 and WP_084481489.1

19. L-carnitine transport via ABC system
   ATP [cytosol] + H2O [cytosol] + L-Carnitine [extracellular space] -> ADP [cytosol] + L-Carnitine [cytosol] + H+ [cytosol] + Phosphate [cytosol]
   Genes: WP_022916811.1 and WP_022916812.1 and WP_022916813.1 and WP_022919270.1

20. Cytosine transport in via proton symport
   Cytosine [extracellular space] + H+ [extracellular space] -> Cytosine [cytosol] + H+ [cytosol]
   Genes: WP_022918355.1 or WP_022918804.1

21. Cytidine transport in via proton symport
   Cytidine [extracellular space] + H+ [extracellular space] -> Cytidine [cytosol] + H+ [cytosol]
   Genes: WP_022916608.1 or WP_084481118.1

22. Diacetyl transport out via proton antiport
   H+ [extracellular space] + Diacetyl [cytosol] -> H+ [cytosol] + Diacetyl [extracellular space]

23. D-alanine transport via proton symport
   D-Alanine [extracellular space] + H+ [extracellular space] <-> D-Alanine [cytosol] + H+ [cytosol]
   Genes: WP_027286512.1

24. Dextrin transport in via proton symport
   H+ [extracellular space] + Dextrin [extracellular space] -> H+ [cytosol] + Dextrin [cytosol]

25. D-serine transport via proton symport
   H+ [extracellular space] + D-Serine [extracellular space] <-> H+ [cytosol] + D-Serine [cytosol]
   Genes: WP_027286512.1

26. Ethanesulfonate transport via ABC system
   ATP [cytosol] + H2O [cytosol] + Ethanesulfonate [extracellular space] -> ADP [cytosol] + H+ [cytosol] + Phosphate [cytosol] + Ethanesulfonate [cytosol]
   Genes: WP_022917672.1 and WP_022918027.1 and WP_022919205.1

27. Iron (II) transport via ABC system
   ATP [cytosol] + H2O [cytosol] + Fe2+ [extracellular space] -> ADP [cytosol] + Fe2+ [cytosol] + H+ [cytosol] + Phosphate [cytosol]
   Genes: WP_022916950.1 and WP_084480551.1

28. Iron (III) transport via ABC system, EC 3.6.3.30
   ATP [cytosol] + H2O [cytosol] + Fe3+ [extracellular space] -> ADP [cytosol] + Fe3+ [cytosol] + H+ [cytosol] + Phosphate [cytosol]
   Genes: WP_022916950.1 and WP_084480551.1

29. Folate transport via proton simport
   H+ [extracellular space] + Folate [extracellular space] <-> H+ [cytosol] + Folate [cytosol]

30. D-fructose transport in via proton symport (periplasm)
   D-Fructose [periplasm] + H+ [periplasm] -> D-Fructose [cytosol] + H+ [cytosol]
   Genes: WP_040654273.1

31. D-galactonate transport via proton symport, reversible
   D-Galactonate [extracellular space] + H+ [extracellular space] <-> D-Galactonate [cytosol] + H+ [cytosol]
   Genes: WP_022918109.1

32. D galactose transport in via proton symport
   D-Galactose [extracellular space] + H+ [extracellular space] -> D-Galactose [cytosol] + H+ [cytosol]
   Genes: WP_022918888.1

33. Galactitol transport via PEP:Pyr PTS
   Phosphoenolpyruvate [cytosol] + Galactitol [extracellular space] -> Galactitol 1-phosphate [cytosol] + Pyruvate [cytosol]

34. D-galacturonate transport via proton symport, reversible
   D-Galacturonate [extracellular space] + H+ [extracellular space] <-> D-Galacturonate [cytosol] + H+ [cytosol]

35. D-glucose transport via ABC system, EC 3.6.3.17
   ATP [cytosol] + H2O [cytosol] + D-Glucose [extracellular space] -> ADP [cytosol] + D-Glucose [cytosol] + H+ [cytosol] + Phosphate [cytosol]
   Genes: WP_022917534.1 and WP_022917535.1 and WP_022917536.1

36. D-glucose transport via PEP:Pyr PTS
   Phosphoenolpyruvate [cytosol] + D-Glucose [extracellular space] -> D-Glucose 6-phosphate [cytosol] + Pyruvate [cytosol]
   Genes: WP_022916749.1 and WP_027286382.1

37. L-glutamine transport via ABC system, EC 3.6.3.21
   ATP [cytosol] + H2O [cytosol] + L-Glutamine [extracellular space] -> ADP [cytosol] + L-Glutamine [cytosol] + H+ [cytosol] + Phosphate [cytosol]
   Genes: (WP_022916671.1 and WP_027286367.1 and WP_084480588.1) or (WP_022916900.1 and WP_022916901.1 and WP_022916902.1 and WP_022919063.1)

38. L-glutamate transport via ABC system, EC 3.6.3.21
   ATP [cytosol] + H2O [cytosol] + L-Glutamate [extracellular space] -> ADP [cytosol] + L-Glutamate [cytosol] + H+ [cytosol] + Phosphate [cytosol]
   Genes: WP_022916600.1 and WP_027286367.1

39. L glutamate transport via proton symport  reversible
   L-Glutamate [extracellular space] + H+ [extracellular space] <-> L-Glutamate [cytosol] + H+ [cytosol]
   Genes: WP_022918861.1

40. Glucan transport via ATP transporter
   ATP [cytosol] + H2O [cytosol] + Beta-1,3/1,4-glucan (Barley, n=6, Glc beta1->3,4 Glc) [extracellular space] -> ADP [cytosol] + H+ [cytosol] + Phosphate [cytosol] + Beta-1,3/1,4-glucan (Barley, n=6, Glc beta1->3,4 Glc) [cytosol]

41. Glucan transport via ATP transporter
   ATP [cytosol] + H2O [cytosol] + Beta-1,3/1,4-glucan (Barley, n=4, Glc beta1->3,4 Glc) [extracellular space] -> ADP [cytosol] + H+ [cytosol] + Phosphate [cytosol] + Beta-1,3/1,4-glucan (Barley, n=4, Glc beta1->3,4 Glc) [cytosol]

42. Na+/glutamate symport
   L-Glutamate [extracellular space] + Sodium [extracellular space] -> L-Glutamate [cytosol] + Sodium [cytosol]
   Genes: WP_022918861.1

43. Glycine betaine transport via ABC system
   ATP [cytosol] + H2O [cytosol] + Glycine betaine [extracellular space] -> ADP [cytosol] + Glycine betaine [cytosol] + H+ [cytosol] + Phosphate [cytosol]
   Genes: (WP_022918155.1 and WP_084481030.1 and WP_084481364.1) or (WP_022916811.1 and WP_022916812.1 and WP_022916813.1 and WP_022919270.1)

44. Glycine betaine transport via proton symport, reversible
   Glycine betaine [extracellular space] + H+ [extracellular space] <-> Glycine betaine [cytosol] + H+ [cytosol]
   Genes: WP_051154745.1

45. Sn-Glycerol 3-phosphate transport via ABC system, EC 3.6.3.20
   ATP [cytosol] + H2O [cytosol] + Glycerol 3-phosphate [extracellular space] -> ADP [cytosol] + Glycerol 3-phosphate [cytosol] + H+ [cytosol] + Phosphate [cytosol]
   Genes: (WP_022917730.1 and WP_022917731.1 and WP_084480776.1) or (WP_022919503.1 and WP_022919504.1 and WP_022919505.1 and WP_022919638.1)

46. Hexadecanoate transport via proton symport
   H+ [periplasm] + Hexadecanoate (n-C16:0) [periplasm] -> H+ [cytosol] + Hexadecanoate (n-C16:0) [cytosol]
   Genes: WP_022918985.1

47. Hexanesulfonate transport via ABC system
   ATP [cytosol] + H2O [cytosol] + Hexanesulfonate [extracellular space] -> ADP [cytosol] + H+ [cytosol] + Phosphate [cytosol] + Hexanesulfonate [cytosol]
   Genes: WP_022917672.1 and WP_022918027.1 and WP_022919205.1

48. Mercury transport
   Hg2+ [extracellular space] <-> Hg2+ [cytosol]
   Genes: WP_022918867.1

49. Hydroquinone transport inout via proton symport
   H+ [extracellular space] + Hydroquinone [extracellular space] <-> H+ [cytosol] + Hydroquinone [cytosol]

50. Inosine transport in via proton symport
   H+ [extracellular space] + Inosine [extracellular space] -> H+ [cytosol] + Inosine [cytosol]
   Genes: WP_022918355.1

51. Isethionate transport via ABC system
   ATP [cytosol] + H2O [cytosol] + Isethionate [extracellular space] -> ADP [cytosol] + H+ [cytosol] + Phosphate [cytosol] + Isethionate [cytosol]
   Genes: WP_022917672.1 and WP_022918027.1 and WP_022919205.1

52. Lactose transport via ABC system (import)
   ATP [cytosol] + H2O [cytosol] + Lactose [extracellular space] -> ADP [cytosol] + H+ [cytosol] + Lactose [cytosol] + Phosphate [cytosol]
   Genes: (WP_022917106.1 and WP_027287034.1 and WP_084481477.1) or (WP_022917459.1 and WP_022917472.1 and WP_084480738.1)

53. Laminoribiose transport via ABC-transporter
   ATP [cytosol] + H2O [cytosol] + Laminaribiose [extracellular space] -> ADP [cytosol] + H+ [cytosol] + Phosphate [cytosol] + Laminaribiose [cytosol]

54. Malate HNa lactate antiporter
   L-Lactate [cytosol] + Sodium [cytosol] + 2 H+ [extracellular space] + L-Malate [extracellular space] -> 2 H+ [cytosol] + L-Malate [cytosol] + L-Lactate [extracellular space] + Sodium [extracellular space]
   Genes: WP_022917441.1

55. Maltose transport via ABC system, EC 3.6.3.19
   ATP [cytosol] + H2O [cytosol] + Maltose [extracellular space] -> ADP [cytosol] + H+ [cytosol] + Maltose [cytosol] + Phosphate [cytosol]
   Genes: (WP_022917372.1 and WP_022918818.1 and WP_022919494.1) or (WP_022917534.1 and WP_022917535.1 and WP_022917536.1)

56. MALTHPabc
   ATP [cytosol] + H2O [cytosol] + Maltoheptaose [extracellular space] -> ADP [cytosol] + H+ [cytosol] + Maltoheptaose [cytosol] + Phosphate [cytosol]
   Genes: WP_022917534.1 and WP_022917535.1 and WP_022917536.1

57. L-methionine transport via ABC system
   ATP [cytosol] + H2O [cytosol] + L-Methionine [extracellular space] -> ADP [cytosol] + H+ [cytosol] + L-Methionine [cytosol] + Phosphate [cytosol]
   Genes: WP_022916553.1 and WP_022916555.1 and WP_022916612.1

58. Magnesium transport in/out via permease (no H+)
   Magnesium [extracellular space] -> Magnesium [cytosol]
   Genes: WP_022916691.1 or WP_022917606.1

59. Manganese transport in via proton symport
   H+ [extracellular space] + Mn2+ [extracellular space] -> H+ [cytosol] + Mn2+ [cytosol]
   Genes: WP_084480832.1 or WP_084481509.1

60. Methanesulfonate transport via ABC system
   ATP [cytosol] + H2O [cytosol] + Methanesulfonate [extracellular space] -> ADP [cytosol] + H+ [cytosol] + Methanesulfonate [cytosol] + Phosphate [cytosol]
   Genes: WP_022917672.1 and WP_022918027.1 and WP_022919205.1

61. Sodium proton antiporter (H:NA is 2)
   Sodium [cytosol] + 2 H+ [extracellular space] -> 2 H+ [cytosol] + Sodium [extracellular space]
   Genes: WP_084481032.1

62. Nitrate transport in via nitrite antiport
   Nitrite [cytosol] + Nitrate [extracellular space] -> Nitrate [cytosol] + Nitrite [extracellular space]
   Genes: WP_084481153.1

63. O-antigen unit (O5) translocase
   H+ [periplasm] + Undecaprenyl diphosphate galactose-rhamnose-mannose-abequose-acetyl [cytosol] -> H+ [cytosol] + Undecaprenyl diphosphate galactose-rhamnose-mannose-abequose-acetyl [periplasm]

64. O-antigen unit (O5) translocase
   Undecaprenyl diphosphate galactose-rhamnose-mannose-abequose-acetyl [periplasm] -> Undecaprenyl diphosphate galactose-rhamnose-mannose-abequose-acetyl [extracellular space]

65. Phosphate transport via ABC system, EC 3.6.3.27
   ATP [cytosol] + H2O [cytosol] + Phosphate [extracellular space] -> ADP [cytosol] + H+ [cytosol] + 2 Phosphate [cytosol]
   Genes: WP_022917057.1

66. L-proline transport via ABC system
   ATP [cytosol] + H2O [cytosol] + L-Proline [extracellular space] -> ADP [cytosol] + H+ [cytosol] + Phosphate [cytosol] + L-Proline [cytosol]
   Genes: (WP_022918155.1 and WP_084481030.1 and WP_084481364.1) or (WP_022916811.1 and WP_022916812.1 and WP_022916813.1 and WP_022919270.1)

67. Raffinose transport in via proton symport
   H+ [extracellular space] + Raffinose [extracellular space] -> H+ [cytosol] + Raffinose [cytosol]

68. D-ribose transport via ABC system, EC 3.6.3.17
   ATP [cytosol] + H2O [cytosol] + D-Ribose [extracellular space] -> ADP [cytosol] + H+ [cytosol] + Phosphate [cytosol] + D-Ribose [cytosol]
   Genes: (WP_022917534.1 and WP_022917535.1 and WP_022917536.1) or (WP_022917382.1 and WP_022917383.1 and WP_022917384.1 and WP_084480731.1)

69. Sulfate transport in via proton symport
   H+ [extracellular space] + Sulfate [extracellular space] -> H+ [cytosol] + Sulfate [cytosol]
   Genes: WP_022917069.1 or WP_022917788.1

70. Sulfur diffusion
   Sulfur [extracellular space] <-> Sulfur [cytosol]
   Genes: none (spontaneous)

71. Sucrose ABC transporter (periplasm)
   ATP [cytosol] + H2O [cytosol] + Sucrose [periplasm] -> ADP [cytosol] + H+ [cytosol] + Phosphate [cytosol] + Sucrose [cytosol]
   Genes: WP_022917872.1 and WP_022917915.1 and WP_022918891.1 and WP_022918892.1

72. Sulfoacetate transport via ABC system
   ATP [cytosol] + H2O [cytosol] + Sulfoacetate [extracellular space] -> ADP [cytosol] + H+ [cytosol] + Phosphate [cytosol] + Sulfoacetate [cytosol]
   Genes: WP_022917672.1 and WP_022918027.1 and WP_022919205.1

73. Taurine transport via ABC system, EC 3.6.3.36
   ATP [cytosol] + H2O [cytosol] + Taurine [extracellular space] -> ADP [cytosol] + H+ [cytosol] + Phosphate [cytosol] + Taurine [cytosol]
   Genes: (WP_022917672.1 and WP_022918027.1 and WP_022919205.1) or (WP_022917803.1 and WP_022917804.1 and WP_051154739.1)

74. Thiamine transport via ABC system
   ATP [cytosol] + H2O [cytosol] + Thiamin [extracellular space] -> ADP [cytosol] + H+ [cytosol] + Phosphate [cytosol] + Thiamin [cytosol]

75. Thymidine transport in via proton symport
   H+ [extracellular space] + Thymidine [extracellular space] -> H+ [cytosol] + Thymidine [cytosol]
   Genes: WP_022916608.1 or WP_084481118.1

76. L threonine reversible transport via proton symport
   H+ [extracellular space] + L-Threonine [extracellular space] <-> H+ [cytosol] + L-Threonine [cytosol]
   Genes: WP_022917410.1

77. Trehalose  transport via ABC system
   ATP [cytosol] + H2O [cytosol] + Trehalose [extracellular space] -> ADP [cytosol] + H+ [cytosol] + Phosphate [cytosol] + Trehalose [cytosol]
   Genes: WP_022917534.1 and WP_022917535.1 and WP_022917536.1

78. Uracil transport in via proton symport
   H+ [extracellular space] + Uracil [extracellular space] -> H+ [cytosol] + Uracil [cytosol]
   Genes: WP_022918356.1

79. Xanthine transport in via proton symport
   H+ [extracellular space] + Xanthine [extracellular space] -> H+ [cytosol] + Xanthine [cytosol]
   Genes: WP_022919767.1

80. Xylotriose ABC transport
   ATP [cytosol] + H2O [cytosol] + Xylotriose [extracellular space] -> ADP [cytosol] + H+ [cytosol] + Phosphate [cytosol] + Xylotriose [cytosol]

81. D-xylose transport via ABC system
   ATP [cytosol] + H2O [cytosol] + D-Xylose [extracellular space] -> ADP [cytosol] + H+ [cytosol] + Phosphate [cytosol] + D-Xylose [cytosol]
   Genes: (WP_022917534.1 and WP_022917535.1 and WP_022917536.1) or (WP_022917880.1 and WP_022917881.1 and WP_022917882.1)

82. Oligo-xylan ABC transport
   ATP [cytosol] + H2O [cytosol] + Xylan (4 backbone units, 1 glcur side chain) [extracellular space] -> ADP [cytosol] + H+ [cytosol] + Phosphate [cytosol] + Xylan (4 backbone units, 1 glcur side chain) [cytosol]

83. Xylobiose ABC transport
   ATP [cytosol] + H2O [cytosol] + Xylobiose [extracellular space] -> ADP [cytosol] + H+ [cytosol] + Phosphate [cytosol] + Xylobiose [cytosol]

84. D-xylose transport in via proton symport
   H+ [extracellular space] + D-Xylose [extracellular space] -> H+ [cytosol] + D-Xylose [cytosol]
   Genes: WP_022918888.1

85. Copper transport via ABC system, EC 3.6.3.4
   ATP [cytosol] + H2O [cytosol] + Cu2+ [extracellular space] -> ADP [cytosol] + Cu2+ [cytosol] + H+ [cytosol] + Phosphate [cytosol]
   Genes: WP_022918928.1

86. Copper export via ATPase, EC 3.6.3.4
   ATP [cytosol] + Cu2+ [cytosol] + H2O [cytosol] -> ADP [cytosol] + H+ [cytosol] + Phosphate [cytosol] + Cu2+ [extracellular space]
   Genes: WP_022916598.1 or WP_022918928.1 or WP_084480554.1 or WP_084481353.1

Subsystem: Transport